MapMan bin: Lipid metabolism > fatty acid metabolism > endoplasmic reticulum-localized fatty acid elongase (FAE) system > fatty acid elongation complex > acyl-CoA dehydratase (PTPLA)
Species: Zea mays
Database: MapMan bin assignment (MapMan store resource 537)
Identifier: 5.1.6.1.4
Parent bin: Lipid metabolism > fatty acid metabolism > endoplasmic reticulum-localized fatty acid elongase (FAE) system > fatty acid elongation complex

Genes assigned to this bin (1):
- LOC100284318 (uncharacterized LOC100284318)
